Valine, leucine and isoleucine biosynthesis in Candidatus Uzinura diaspidicola str. ASNER
Subsystem of Path2Models BMID000000142742, a genome-scale metabolic model of Candidatus Uzinura diaspidicola str. ASNER. It holds 16 reactions and 7 genes.
The model assigns no subsystems; reactions are grouped by the KEGG pathway of their KEGG reaction, so a group may be only a fragment of its pathway. Arrows are two-way because the pipeline did not curate directions.

1. R03898, EC 4.2.1.35
   H2O + citraconate(2-) <=> D-erythro-3-methylmalate(2-)  (intracellular)
   Genes: ASNER_096 or ASNER_097

2. (2R,3S)-3-methylmalate:NAD+ oxidoreductase, EC 1.1.1.85, 1.1.1.n5
   NADH(2-) + CO(2) + 2-oxobutanoate <=> D-erythro-3-methylmalate(2-) + NAD(+)  (intracellular)
   Genes: ASNER_098

3. 3-Isopropylmalate:NAD+ oxidoreductase, EC 1.1.1.85
   H(+) + NADH(2-) + (2S)-2-isopropyl-3-oxosuccinate(2-) <=> NAD(+) + (2R,3S)-3-isopropylmalate(2-)  (intracellular)
   Genes: ASNER_098

4. 3-Isopropylmalate hydro-lyase, EC 4.2.1.33
   (2R,3S)-3-isopropylmalate(2-) <=> 2-isopropylmaleate(2-) + H2O  (intracellular)
   Genes: ASNER_096 or ASNER_097

5. 2-Isopropylmalate hydro-lyase, EC 4.2.1.33
   (2S)-2-isopropylmalate(2-) <=> 2-isopropylmaleate(2-) + H2O  (intracellular)
   Genes: ASNER_096 or ASNER_097

6. 2-Acetolactate methylmutase, EC 1.1.1.86, 5.4.99.3
   3-hydroxy-3-methyl-2-oxobutanoate <=> 2-acetyllactate  (intracellular)
   Genes: ASNER_241

7. pyruvate:pyruvate acetaldehydetransferase (decarboxylating), EC 2.2.1.6, 4.1.3.18
   H(+) + 2 pyruvate <=> CO(2) + 2-acetyllactate  (intracellular)
   Genes: ASNER_240

8. pyruvate:2-oxobutanoate acetaldehydetransferase (decarboxylating), EC 2.2.1.6, 4.1.3.18
   H(+) + 2-oxobutanoate + pyruvate <=> (S)-2-hydroxy-2-ethyl-3-oxobutanoate + CO(2)  (intracellular)
   Genes: ASNER_240

9. (S)-2-Aceto-2-hydroxybutanoate:NADP+ oxidoreductase (isomerizing), EC 1.1.1.86, 5.4.99.3
   (S)-2-hydroxy-2-ethyl-3-oxobutanoate <=> (R)-3-hydroxy-3-methyl-2-oxopentanoate  (intracellular)
   Genes: ASNER_241

10. (R)-2,3-Dihydroxy-3-methylpentanoate:NADP+ oxidoreductase (isomerizing), EC 1.1.1.86
   H(+) + (R)-3-hydroxy-3-methyl-2-oxopentanoate + NADPH <=> (2R,3R)-2,3-dihydroxy-3-methylpentanoate + NADP(+)  (intracellular)
   Genes: ASNER_241

11. (R)-2,3-Dihydroxy-3-methylpentanoate hydro-lyase, EC 4.2.1.9
   H2O + (S)-3-methyl-2-oxovalerate <=> (2R,3R)-2,3-dihydroxy-3-methylpentanoate  (intracellular)
   Genes: ASNER_239

12. (R)-2,3-Dihydroxy-3-methylbutanoate:NADP+ oxidoreductase (isomerizing), EC 1.1.1.86
   H(+) + 3-hydroxy-3-methyl-2-oxobutanoate + NADPH <=> NADP(+) + 2,3-dihydroxy-3-methylbutanoate  (intracellular)
   Genes: ASNER_241

13. 2,3-Dihydroxy-3-methylbutanoate hydro-lyase, EC 4.2.1.9
   2,3-dihydroxy-3-methylbutanoate <=> H2O + 3-methyl-2-oxobutanoate  (intracellular)
   Genes: ASNER_239

14. acetyl-CoA:3-methyl-2-oxobutanoate C-acetyltransferase (thioester-hydrolysing, carboxymethyl-forming), EC 2.3.3.13, 4.1.3.12
   H2O + acetyl-CoA(4-) + 3-methyl-2-oxobutanoate <=> H(+) + CoA + (2S)-2-isopropylmalate(2-)  (intracellular)
   Genes: ASNER_095

15. R01652, EC 1.1.1.85
   H(+) + (2S)-2-isopropyl-3-oxosuccinate(2-) <=> CO(2) + 4-methyl-2-oxopentanoate  (intracellular)
   Genes: ASNER_098

16. (R)-2-Methylmalate hydro-lyase, EC 4.2.1.35
   H2O + citraconate(2-) <=> D-citramalate(2-)  (intracellular)
   Genes: ASNER_096 or ASNER_097

Genes: ASNER_096, ASNER_097, ASNER_098, ASNER_241, ASNER_095, ASNER_239, ASNER_240